Cell cycle > mitosis and meiosis > chromosome segregation
Cyanidioschyzon merolae, MapMan bin assignment (Mercator4 X4, Ensembl Plants 39)

Identifier: 13.3.3
Parent bin: Cell cycle > mitosis and meiosis
Child terms with annotated genes: Cell cycle > mitosis and meiosis > chromosome segregation > kinetochore proteins (4)

Cell cycle > mitosis and meiosis > chromosome segregation > kinetochore proteins (4):
CYME_CMG078C CYME_CMB012C CYME_CMI101C CMN305C
